Pathway: Quorum sensing - Geovibrio thiophilus
KEGG pathway gtl02024
Organism: Geovibrio thiophilus (Prokaryotes > Bacteria > Deferribacterota > Geovibrio)
Genes are placed on KEGG's reference pathway by orthology. The organism may not use every step.
Class: Cellular Processes > Cellular community - prokaryotes

Quorum sensing (QS) is a regulatory system that allows bacteria to share information about cell density and adjust gene expression accordingly. All QS bacteria produce and release chemical signal molecules called autoinducers (AIs) that increase in concentration as a function of cell density. The most commonly studied AIs belong to one of the following three categories: acylated homoserine lactones, also referred to as AI-1, used by Gram-negative bacteria; peptide signals, used by Gram-positive bacteria; and AI-2, used by both Gram-negative and Gram-positive bacteria. QS can be divided into at least 4 steps: production of AIs by the bacterial cell; release of AIs, either actively or passively, into the surrounding environment; recognition of AIs by specific receptors; and leading to changes in gene regulation once they exceed a threshold concentration. The processes controlled by QS include virulence, competence, conjugation, antibiotic production, motility, sporulation, and biofilm formation.

[Genes]
EP073_11015: ABC transporter substrate-binding protein [K10910]
hfq (EP073_00730): RNA chaperone Hfq [K03666]
EP073_05555: RNA chaperone Hfq [K03666]
EP073_05395: anthranilate synthase component I family protein [K01657; EC 4.1.3.27]
EP073_05400: aminodeoxychorismate/anthranilate synthase component II [K01658; EC 4.1.3.27]
EP073_03980: sigma-54-dependent Fis family transcriptional regulator [K07715]
EP073_08835: branched-chain amino acid ABC transporter substrate-binding protein [K01999]
EP073_13170: ABC transporter substrate-binding protein [K01999]
EP073_09085: ABC transporter substrate-binding protein [K01999]
EP073_07325: branched-chain amino acid ABC transporter substrate-binding protein [K01999]
EP073_11815: branched-chain amino acid ABC transporter substrate-binding protein [K01999]
EP073_08690: ABC transporter substrate-binding protein [K01999]
EP073_08840: branched-chain amino acid ABC transporter permease [K01997]
EP073_09080: branched-chain amino acid ABC transporter permease [K01997]
EP073_07315: branched-chain amino acid ABC transporter permease [K01997]
EP073_11810: branched-chain amino acid ABC transporter permease LivH [K01997]
EP073_08685: branched-chain amino acid ABC transporter permease [K01997]
EP073_07320: branched-chain amino acid ABC transporter permease [K01998]
EP073_11805: branched-chain amino acid ABC transporter permease [K01998]
EP073_08680: branched-chain amino acid ABC transporter permease [K01998]
EP073_08845: branched-chain amino acid ABC transporter permease [K01998]
EP073_09075: branched-chain amino acid ABC transporter permease [K01998]
EP073_08850: ABC transporter ATP-binding protein [K01995]
EP073_09070: ABC transporter ATP-binding protein [K01995]
EP073_07305: ABC transporter ATP-binding protein [K01995]
EP073_11800: ABC transporter ATP-binding protein [K01995]
EP073_08675: ABC transporter ATP-binding protein [K01995]
EP073_07330: ABC transporter ATP-binding protein [K01996]
EP073_11795: ABC transporter ATP-binding protein [K01996]
EP073_08670: ABC transporter ATP-binding protein [K01996]
EP073_08855: ABC transporter ATP-binding protein [K01996]
EP073_09065: ABC transporter ATP-binding protein [K01996]
EP073_07910: retention module-containing protein [K20276]
EP073_06925: long-chain fatty acid--CoA ligase [K01897; EC 6.2.1.3]
EP073_07310: long-chain fatty acid--CoA ligase [K01897; EC 6.2.1.3]
EP073_08085: long-chain-fatty-acid--CoA ligase [K01897; EC 6.2.1.3]
EP073_11280: response regulator [K13815]
EP073_10050: Crp/Fnr family transcriptional regulator [K10914]
EP073_02310: cyclic nucleotide-binding domain-containing protein [K10914]
EP073_12340: Crp/Fnr family transcriptional regulator [K10914]
ribD (EP073_06465): bifunctional diaminohydroxyphosphoribosylaminopyrimidine deaminase/5-amino-6-(5-phosphoribosylamino)uracil reductase RibD [K11752; EC 3.5.4.26, 1.1.1.193]
EP073_04115: efflux transporter outer membrane subunit [K18139]
EP073_08630: efflux transporter outer membrane subunit [K18139]
EP073_13010: peptide-binding protein [K02035]
EP073_13015: ABC transporter permease [K02033]
EP073_13020: ABC transporter permease [K02034]
EP073_06135: ABC transporter ATP-binding protein [K02031]
EP073_02120: membrane protein insertase YidC [K03217]
secE (EP073_04935): preprotein translocase subunit SecE [K03073]
secG (EP073_13005): preprotein translocase subunit SecG [K03075]
secY (EP073_05095): preprotein translocase subunit SecY [K03076]
yajC (EP073_13210): preprotein translocase subunit YajC [K03210]
secA (EP073_00645): preprotein translocase subunit SecA [K03070; EC 7.4.2.8]
ftsY (EP073_12265): signal recognition particle-docking protein FtsY [K03110]
EP073_02980: hypothetical protein [K03071]
EP073_12120: signal recognition particle protein [K03106; EC 3.6.5.4]
EP073_00735: response regulator [K02490]

[Compounds on the reference map, across all species]
Oxygen; Orthophosphate; Sulfate; Succinate semialdehyde; 4-Aminobutanoate; L-Noradrenaline; L-Adrenaline; L-Fucose; N-Butyryl-L-homoserine lactone; N-(3-Oxooctanoyl)homoserine lactone; N-Heptanoylhomoserine lactone; N-(3-Hydroxy-7-cis-tetradecenoyl)homoserine lactone; 2-Heptyl-3-hydroxy-quinolone; AI-2; 3',5'-Cyclic diGMP; CAI-1; N-Acyl-L-homoserine lactone; cis-11-Methyl-2-dodecenoic acid; 2-Heptyl-4(1H)-quinolone; N-(4-Coumaroyl)-L-homoserine lactone; (4S)-4-Hydroxy-5-phosphooxypentane-2,3-dione; N-(3-Hydroxybutanoyl)-L-homoserine lactone; N-Hexanoyl-L-homoserine lactone; N-(3-Oxohexanoyl)-L-homoserine lactone; N-Octanoyl-L-homoserine lactone; N-3-Hydroxyoctanoyl-L-homoserine lactone; N-3-Oxo-dodecanoyl-L-homoserine lactone; cis-2-Dodecenoic acid; AIP-1; CSP; CSP; Blp; SHP2; SHP3; cCF10; iCF10; cAD1; iAD1; ComX pheromone; PhrA pentapeptide; PhrC pentapeptide; PhrE pentapeptide; PhrF pentapeptide; PhrG pentapeptide; PhrH pentapeptide; PhrK pentapeptide; NprX peptide; PapR peptide; AIP-2; AIP-3; AIP-4; AgrD peptide; AgrD1 peptide; GBAP; R-THMF

[Related pathways]
Flagellar assembly
